Pathway: Selenocompound metabolism - Candidatus Phytoplasma fraxini
KEGG pathway pfra00450
Organism: Candidatus Phytoplasma fraxini (Prokaryotes > Bacteria > Mycoplasmatota > Phytoplasma)
The steps and any description are KEGG's general ones. This genome's genes are matched to them by orthology.
Only part of this genome's gene assignments is listed here.
Class: Metabolism > Metabolism of other amino acids

Reactions
  L-Selenocysteine => L-Alanine + Hydrogen selenide. L-Selenocysteine + Reduced acceptor <=> Hydrogen selenide + L-Alanine + Acceptor (R03599, EC 4.4.1.16). Catalysed by cysteine desulfurase / selenocysteine lyase: AshY1_02850.
  L-Selenomethionine => Selenomethionyl-tRNA(Met). ATP + L-Selenomethionine + tRNA(Met) <=> AMP + Diphosphate + Selenomethionyl-tRNA(Met) (R04773, EC 6.1.1.10). Catalysed by methionyl-tRNA synthetase: AshY1_00640.
